CMP-3-deoxy-D-manno-octulosonate biosynthesis in Pelistega europaea

Class: Nucleotide-sugar biosynthesis. Proteins placed by automatic annotation (unreviewed entries).

Sub-pathway: CMP-3-deoxy-D-manno-octulosonate from 3-deoxy-D-manno-octulosonate and CTP
Step 1 of 1: 3-deoxy-manno-octulosonate cytidylyltransferase (EC 2.7.7.38). Genes: kdsB (HKX40_06180, A0A7Y4LCG2)
  3-deoxy-alpha-D-manno-oct-2-ulosonate + CTP = CMP-3-deoxy-beta-D-manno-octulosonate + diphosphate [RHEA:23448]
